Pathway: RNA degradation - Mycobacteroides salmoniphilum
KEGG pathway msal03018
Organism: Mycobacteroides salmoniphilum (Prokaryotes > Bacteria > Actinomycetota > Mycobacteroides)
The steps and any description are KEGG's general ones. This genome's genes are matched to them by orthology.
Class: Genetic Information Processing > Folding, sorting and degradation

Genes
- rng (DSM43276_01468): Ribonuclease G [K08300; EC 3.1.26.12]
- eno_1 (DSM43276_00262): Enolase [K01689; EC 4.2.1.11]
- eno_2 (DSM43276_01021): Enolase [K01689; EC 4.2.1.11]
- pnp (DSM43276_02894): Polyribonucleotide nucleotidyltransferase [K00962; EC 2.7.7.8]
- deaD_1 (DSM43276_01262): ATP-dependent RNA helicase DeaD [K05592; EC 5.6.2.7]
- recQ (DSM43276_02097): ATP-dependent DNA helicase RecQ [K03654; EC 5.6.2.4]
- DSM43276_01298: hypothetical protein [K03628]
- DSM43276_02871: Putative ribonuclease J [K12574; EC 3.1.-.-]
- dnaK_2 (DSM43276_04165): Chaperone protein DnaK [K04043]
- groL1 (DSM43276_00568): 60 kDa chaperonin 1 [K04077; EC 5.6.1.7]
- groL2 (DSM43276_03526): 60 kDa chaperonin 2 [K04077; EC 5.6.1.7]
- ppk (DSM43276_03085): Polyphosphate kinase [K00937; EC 2.7.4.1]
- DSM43276_00912: Polyphosphate kinase 2 (PPK2) [K22468; EC 2.7.4.34]
- DSM43276_03976: Polyphosphate kinase 2 (PPK2) [K22468; EC 2.7.4.34]
- cca (DSM43276_04665): CCA-adding enzyme [K00974; EC 2.7.7.72, 3.1.3.-, 3.1.4.-]
